One subsystem of EMBL GEMs Novosphingobium lindaniclasticum LE124, a genome-scale metabolic model of Novosphingobium lindaniclasticum LE124: 20 reactions and 15 genes.
The model file names no subsystems; reactions are grouped by the subsystem or pathway that their identifiers have in BiGG, VMH, KEGG or MetaCyc, so a group may be only a fragment of its pathway.

1. 3-hydroxyisobutyryl-CoA hydrolase, EC 3.1.2.4
   H2O + (S)-3-Hydroxyisobutyryl-CoA => Coenzyme A + H+ + 3-Hydroxy-2-methylpropanoate  (cytosol)

2. 3-hydroxyisobutyrate dehydrogenase, EC 1.1.1.35
   Nicotinamide adenine dinucleotide + 3-Hydroxy-2-methylpropanoate => H+ + Nicotinamide adenine dinucleotide - reduced + (S)-Methylmalonate semialdehyde  (cytosol)
   Genes: WP_021235033.1

3. Acetolactate synthase, EC 2.2.1.6
   H+ + 2 Pyruvate => (S)-2-Acetolactate + CO2  (cytosol)
   Genes: WP_021235724.1 and WP_021235725.1

4. Ketol-acid reductoisomerase (2,3-dihydroxy-3-methylbutanoate), EC 1.1.1.86
   (R)-2,3-Dihydroxy-3-methylbutanoate + Nicotinamide adenine dinucleotide phosphate <=> (S)-2-Acetolactate + H+ + Nicotinamide adenine dinucleotide phosphate - reduced  (cytosol)
   Genes: WP_021235726.1

5. Acyl CoA dehydrogenase  isobutyryl CoA, EC 1.3.99.2
   O2 + 2 Isobutyryl-CoA => 2 H2O + 2 2-Methylprop-2-enoyl-CoA  (cytosol)
   Genes: WP_021234428.1

6. Dihydroxy-acid dehydratase (2,3-dihydroxy-3-methylbutanoate), EC 4.2.1.9
   (R)-2,3-Dihydroxy-3-methylbutanoate => 3-Methyl-2-oxobutanoate + H2O  (cytosol)
   Genes: WP_021233291.1 or WP_021236267.1

7. 2-isopropylmalate synthase, EC 2.3.3.13
   3-Methyl-2-oxobutanoate + Acetyl-CoA + H2O => 3-Carboxy-3-hydroxy-4-methylpentanoate + Coenzyme A + H+  (cytosol)
   Genes: WP_021235730.1

8. 2-isopropylmalate hydratase, EC 4.2.1.33
   2-Isopropylmaleate + H2O <=> 3-Carboxy-3-hydroxy-4-methylpentanoate  (cytosol)
   Genes: WP_021232334.1 or (WP_021232332.1 and WP_021232334.1)

9. Valine dehydrogenase, EC 1.4.1.23, 1.4.1.9
   H2O + Nicotinamide adenine dinucleotide + L-Valine <=> 3-Methyl-2-oxobutanoate + H+ + Nicotinamide adenine dinucleotide - reduced + Ammonium  (cytosol)
   Genes: WP_021235432.1

10. Valine transaminase, EC 2.6.1.6
   2-Oxoglutarate + L-Valine <=> 3-Methyl-2-oxobutanoate + L-Glutamate  (cytosol)
   Genes: WP_021236347.1

11. Isoleucine transaminase, EC 2.6.1.42
   2-Oxoglutarate + L-Isoleucine <=> (S)-3-Methyl-2-oxopentanoate + L-Glutamate  (cytosol)
   Genes: WP_021236347.1

12. Leucine transaminase, EC 2.6.1.67
   2-Oxoglutarate + L-Leucine <=> 4-Methyl-2-oxopentanoate + L-Glutamate  (cytosol)
   Genes: WP_021236347.1

13. L leucine dehydrogenase, EC 1.4.1.9
   H2O + L-Leucine + Nicotinamide adenine dinucleotide <=> 4-Methyl-2-oxopentanoate + H+ + Nicotinamide adenine dinucleotide - reduced + Ammonium  (cytosol)
   Genes: WP_021235432.1

14. 3-isopropylmalate dehydrogenase, EC 1.1.1.85
   3-Carboxy-2-hydroxy-4-methylpentanoate + Nicotinamide adenine dinucleotide => 3-Carboxy-4-methyl-2-oxopentanoate + H+ + Nicotinamide adenine dinucleotide - reduced  (cytosol)
   Genes: WP_031342702.1

15. 2-Oxo-4-methyl-3-carboxypentanoate decarboxylation, EC 1.1.1.85
   3-Carboxy-4-methyl-2-oxopentanoate + H+ => 4-Methyl-2-oxopentanoate + CO2  (cytosol)
   Genes: none (spontaneous)

16. 3-isopropylmalate dehydratase, EC 4.2.1.33
   3-Carboxy-2-hydroxy-4-methylpentanoate <=> 2-Isopropylmaleate + H2O  (cytosol)
   Genes: WP_021232334.1 or (WP_021232332.1 and WP_021232334.1)

17. L-threonine deaminase, EC 4.3.1.19
   L-Threonine => 2-Oxobutanoate + Ammonium  (cytosol)
   Genes: WP_021233908.1 or WP_021234002.1

18. 2-aceto-2-hydroxybutanoate synthase, EC 2.2.1.6
   2-Oxobutanoate + H+ + Pyruvate => (S)-2-Aceto-2-hydroxybutanoate + CO2  (cytosol)
   Genes: WP_021235724.1 and WP_021235725.1

19. Ketol-acid reductoisomerase (2-Acetolactate), EC 1.1.1.86
   (S)-2-Aceto-2-hydroxybutanoate + H+ + Nicotinamide adenine dinucleotide phosphate - reduced <=> (R)-2,3-Dihydroxy-3-methylpentanoate + Nicotinamide adenine dinucleotide phosphate  (cytosol)
   Genes: WP_021235726.1

20. Dihydroxy-acid dehydratase (2,3-dihydroxy-3-methylpentanoate), EC 4.2.1.9
   (R)-2,3-Dihydroxy-3-methylpentanoate => (S)-3-Methyl-2-oxopentanoate + H2O  (cytosol)
   Genes: WP_021233291.1 or WP_021236267.1

Genes: WP_021235724.1, WP_021235725.1, WP_021234428.1, WP_021233291.1, WP_021236267.1, WP_021235033.1, WP_021236347.1, WP_031342702.1, WP_021232334.1, WP_021232332.1, WP_021235730.1, WP_021235726.1, WP_021235432.1, WP_021233908.1, WP_021234002.1

Subsystem: Valine, leucine, and isoleucine metabolism